EMBL GEMs Lamprocystis purpurea DSM 4197: Aromatic Acid Breakdown
Organism: Lamprocystis purpurea DSM 4197
3 reactions and 2 genes.
The model file names no subsystems; reactions are grouped by the subsystem or pathway that their identifiers have in BiGG, VMH, KEGG or MetaCyc, so a group may be only a fragment of its pathway.

1. HPA permease (3HOXPACt2pp)
   H+ [periplasm] + 3 Hydroxyphenylacetic acid [periplasm] → H+ [cytosol] + 3 Hydroxyphenylacetic acid [cytosol]
   Genes: WP_020503460.1

2. HPA monooxygenase (3HPAOX), EC 1.14.14.9
   H+ + NADH + O2 + 3 Hydroxyphenylacetic acid → H2O + NAD+ + 3-4-Dihydroxyphenylacetate  (cytosol)

3. Phenylacetic acid transport via outer membrane porin (PACt1)
   Phenylacetic acid [extracellular space] ⇌ Phenylacetic acid [periplasm]
   Genes: WP_020504663.1